A KEGG organism pathway
Organism: Aeropyrum pernix (Prokaryotes > Archaea > Thermoproteota > Aeropyrum)
Genes are placed on KEGG's reference pathway by orthology. The organism may not use every step.

Reactions:
4-Methylcatechol => 2-Hydroxy-5-methyl-cis,cis-muconic semialdehyde. 4-Methylcatechol + Oxygen <=> 2-Hydroxy-5-methyl-cis,cis-muconic semialdehyde (R05295, EC 1.13.11.2). Catalysed by catechol 2,3-dioxygenase: APE_2519.1.
2,3-Dihydroxytoluene => 2-Hydroxy-6-keto-2,4-heptadienoate. 2,3-Dihydroxytoluene + Oxygen <=> 2-Hydroxy-6-keto-2,4-heptadienoate (R04089, EC 1.13.11.2). Catalysed by catechol 2,3-dioxygenase: APE_2519.1.

Name of this pathway: Xylene degradation - Aeropyrum pernix
KEGG pathway ape00622
Class: Metabolism > Xenobiotics biodegradation and metabolism
